# Biosynthesis of unsaturated fatty acids - Gloeophyllum trabeum
KEGG pathway gtr01040
Organism: Gloeophyllum trabeum (Eukaryotes > Fungi > Basidiomycetes > Agaricomycetes)
The steps and any description are KEGG's general ones. This genome's genes are matched to them by orthology.
Class: Metabolism > Lipid metabolism

beta-Oxidation, peroxisome, VLCFA (module M00861, partly present):
(1) (6Z,9Z,12Z,15Z,18Z,21Z)-Tetracosahexaenoyl-CoA => (2E,6Z,9Z,12Z,15Z,18Z,21Z)-Tetracosaheptaenoyl-CoA. (6Z,9Z,12Z,15Z,18Z,21Z)-Tetracosahexaenoyl-CoA + Oxygen <=> (2E,6Z,9Z,12Z,15Z,18Z,21Z)-Tetracosaheptaenoyl-CoA + Hydrogen peroxide (R07934, EC 1.3.3.6). Catalysed by acyl-CoA oxidase: GLOTRDRAFT_39102, GLOTRDRAFT_76220.
(2) (2E,6Z,9Z,12Z,15Z,18Z,21Z)-Tetracosaheptaenoyl-CoA => (3R,6Z,9Z,12Z,15Z,18Z,21Z)-3-Hydroxytetracosahexaenoyl-CoA. Reaction R07935. No gene is listed for this step.
(3) (3R,6Z,9Z,12Z,15Z,18Z,21Z)-3-Hydroxytetracosahexaenoyl-CoA => (6Z,9Z,12Z,15Z,18Z,21Z)-3-Oxotetracosahexaenoyl-CoA. Reaction R07936. No gene is listed for this step.
(4) (6Z,9Z,12Z,15Z,18Z,21Z)-3-Oxotetracosahexaenoyl-CoA => (4Z,7Z,10Z,13Z,16Z,19Z)-Docosahexaenoyl-CoA. (4Z,7Z,10Z,13Z,16Z,19Z)-Docosahexaenoyl-CoA + Acetyl-CoA <=> CoA + (6Z,9Z,12Z,15Z,18Z,21Z)-3-Oxotetracosahexaenoyl-CoA (R07937, EC 2.3.1.16, 2.3.1.176). Catalysed by acetyl-CoA acyltransferase 1: GLOTRDRAFT_102492, GLOTRDRAFT_108985, GLOTRDRAFT_115882; sterol carrier protein 2: GLOTRDRAFT_69476.
(5) New starting compound: (6Z,9Z,12Z,15Z,18Z)-Tetracosapentaenoyl-CoA => (2E,6Z,9Z,12Z,15Z,18Z)-Tetracosahexaenoyl-CoA. (6Z,9Z,12Z,15Z,18Z)-Tetracosapentaenoyl-CoA + Oxygen <=> (2E,6Z,9Z,12Z,15Z,18Z)-Tetracosahexaenoyl-CoA + Hydrogen peroxide (R07950, EC 1.3.3.6). Catalysed by acyl-CoA oxidase: GLOTRDRAFT_39102, GLOTRDRAFT_76220.
(6) (2E,6Z,9Z,12Z,15Z,18Z)-Tetracosahexaenoyl-CoA => (3R,6Z,9Z,12Z,15Z,18Z)-3-Hydroxytetracosapentaenoyl-CoA. Reaction R07951. No gene is listed for this step.
(7) (3R,6Z,9Z,12Z,15Z,18Z)-3-Hydroxytetracosapentaenoyl-CoA => (6Z,9Z,12Z,15Z,18Z)-3-Oxotetracosapentaenoyl-CoA. Reaction R07952. No gene is listed for this step.
(8) (6Z,9Z,12Z,15Z,18Z)-3-Oxotetracosapentaenoyl-CoA => (4Z,7Z,10Z,13Z,16Z)-Docosapentaenoyl-CoA. (4Z,7Z,10Z,13Z,16Z)-Docosapentaenoyl-CoA + Acetyl-CoA <=> CoA + (6Z,9Z,12Z,15Z,18Z)-3-Oxotetracosapentaenoyl-CoA (R07953, EC 2.3.1.16, 2.3.1.176). Catalysed by acetyl-CoA acyltransferase 1: GLOTRDRAFT_102492, GLOTRDRAFT_108985, GLOTRDRAFT_115882; sterol carrier protein 2: GLOTRDRAFT_69476.

Further reactions:
- Palmitoyl-CoA => 3-Oxostearoyl-CoA + CO2 + CoA. Malonyl-CoA + Palmitoyl-CoA <=> 3-Oxostearoyl-CoA + CoA + CO2 (R07758, EC 2.3.1.199). Catalysed by fatty acid elongase 3: GLOTRDRAFT_109058.
- 3-Oxostearoyl-CoA + NADPH + H+ => NADP+ + 3-Hydroxyoctadecanoyl-CoA. 3-Oxostearoyl-CoA + NADPH + H+ <=> 3-Hydroxyoctadecanoyl-CoA + NADP+ (R07759, EC 1.1.1.330). Catalysed by 17beta-estradiol 17-dehydrogenase / very-long-chain 3-oxoacyl-CoA reductase: GLOTRDRAFT_116121, GLOTRDRAFT_139835, GLOTRDRAFT_78743.
- 3-Hydroxyoctadecanoyl-CoA => (2E)-Octadecenoyl-CoA. 3-Hydroxyoctadecanoyl-CoA <=> (2E)-Octadecenoyl-CoA + H2O (R07760, EC 4.2.1.134). Catalysed by very-long-chain (3R)-3-hydroxyacyl-CoA dehydratase: GLOTRDRAFT_58018.
- NADPH + H+ + (2E)-Octadecenoyl-CoA => Stearoyl-CoA. (2E)-Octadecenoyl-CoA + NADPH + H+ <=> Stearoyl-CoA + NADP+ (R07761, EC 1.3.1.93). Catalysed by very-long-chain enoyl-CoA reductase: GLOTRDRAFT_78098.
- Stearoyl-CoA => Oleoyl-CoA. Stearoyl-CoA + 2 Ferrocytochrome b5 + Oxygen + 2 H+ <=> Oleoyl-CoA + 2 Ferricytochrome b5 + 2 H2O (R02222, EC 1.14.19.1). Catalysed by stearoyl-CoA desaturase (Delta-9 desaturase): GLOTRDRAFT_135138, GLOTRDRAFT_34332, GLOTRDRAFT_45129, GLOTRDRAFT_77409.
- Links Oleoyl-CoA and Linoleoyl-CoA. Oleoyl-CoA + 2 Ferrocytochrome b5 + Oxygen + 2 H+ <=> Linoleoyl-CoA + 2 Ferricytochrome b5 + 2 H2O (R11043, EC 1.14.19.6). Catalysed by omega-6 fatty acid desaturase / acyl-lipid omega-6 desaturase (Delta-12 desaturase): GLOTRDRAFT_61689.
- Palmitoyl-CoA => Palmitoleoyl-CoA. Palmitoyl-CoA + 2 Ferrocytochrome b5 + Oxygen + 2 H+ <=> Palmitoleoyl-CoA + 2 Ferricytochrome b5 + 2 H2O (R12173, EC 1.14.19.1). Catalysed by stearoyl-CoA desaturase (Delta-9 desaturase): GLOTRDRAFT_135138, GLOTRDRAFT_34332, GLOTRDRAFT_45129, GLOTRDRAFT_77409.

Modules complete in this genome:
- Fatty acid elongation in endoplasmic reticulum (M00415)
